# Nucleotide metabolism > pyrimidines > catabolism > dihydropyrimidine dehydrogenase (PYD1)

Organism: Glycine max
Source: MapMan bin assignment (PLAZA 5.0)

Genes assigned to this bin (2):
- LOC100804632 (NAD-dependent dihydropyrimidine dehydrogenase subunit PreA-like)
- LOC100818990 (dihydropyrimidine dehydrogenase (NADP(+)), chloroplastic)

Identifier: 6.2.4.3
Parent bin: Nucleotide metabolism > pyrimidines > catabolism
